Phytohormone action > auxin > conjugation and degradation > SAM dependent carboxyl methyltransferase (IAMT1)
Citrus clementina, MapMan bin assignment (PLAZA 5.0)

Identifier: 11.2.3.3
Parent bin: Phytohormone action > auxin > conjugation and degradation

Genes assigned to this bin (1):
- LOC18054358 (indole-3-acetate O-methyltransferase 1)
